A KEGG organism pathway
Organism: Haloarcula marismortui ATCC 33800 (Prokaryotes > Archaea > Methanobacteriota > Haloarcula)
Derived from the reference map by orthology, which does not show that the pathway is active here.

Reaction sequence 1:
(1) D-Glucose 1-phosphate => dTDP-glucose. dTTP + D-Glucose 1-phosphate <=> Diphosphate + dTDP-glucose (R02328, EC 2.7.7.24). Catalysed by glucose-1-phosphate thymidylyltransferase: KDQ40_07010, KDQ40_20180, KDQ40_01020, KDQ40_02810, KDQ40_05135, KDQ40_11290, KDQ40_11275; UDP-N-acetylglucosamine diphosphorylase / glucose-1-phosphate thymidylyltransferase / UDP-N-acetylgalactosamine diphosphorylase / glucosamine-1-phosphate N-acetyltransferase / galactosamine-1-phosphate N-acetyltransferase: KDQ40_05000.
(2) dTDP-glucose => dTDP-4-oxo-6-deoxy-D-glucose. dTDP-glucose <=> dTDP-4-oxo-6-deoxy-D-glucose + H2O (R06513, EC 4.2.1.46). Catalysed by dTDP-glucose 4,6-dehydratase: rfbB (KDQ40_02825), rfbB (KDQ40_05150).
(3) dTDP-4-oxo-6-deoxy-D-glucose <=> dTDP-4-dehydro-beta-L-rhamnose (R06514, EC 5.1.3.13). Catalysed by dTDP-4-dehydrorhamnose 3,5-epimerase: KDQ40_02805, KDQ40_05130.
(4) dTDP-4-dehydro-beta-L-rhamnose => dTDP-L-rhamnose. dTDP-L-rhamnose + NADP+ <=> dTDP-4-dehydro-beta-L-rhamnose + NADPH + H+ (R02777, EC 1.1.1.133). Catalysed by dTDP-4-dehydrorhamnose reductase: rfbD (KDQ40_02820), rfbD (KDQ40_05145).

Compounds on the reference map, across all species:
D-Glucose 1-phosphate; dTDP-4-dehydro-beta-L-rhamnose; dTDP-glucose; dTDP-6-deoxy-beta-L-talose; dTDP-L-rhamnose; dTDP-4-amino-4,6-dideoxy-D-glucose; dTDP-D-glucuronate; dTDP-3,4-dioxo-2,6-dideoxy-D-glucose; dTDP-D-fucose; dTDP-4-dimethylamino-4,6-dideoxy-5-C-methyl-D-allose; dTDP-4-oxo-5-C-methyl-L-rhamnose; dTDP-4-amino-4,6-dideoxy-5-C-methyl-D-allose; dTDP-4-oxo-6-deoxy-D-glucose; dTDP-3-oxo-6-deoxy-D-glucose; dTDP-3-oxo-4,6-dideoxy-D-glucose; dTDP-3-amino-3,4,6-trideoxy-D-glucose; dTDP-D-desosamine; dTDP-6-deoxy-D-allose; dTDP-3-methyl-4-oxo-2,6-dideoxy-L-allose; dTDP-L-mycarose; Maltol; dTDP-L-megosamine; dTDP-L-olivose; dTDP-L-oleandrose; dTDP-4-oxo-2,6-dideoxy-D-glucose; dTDP-3-amino-3,6-dideoxy-D-glucose; dTDP-4-oxo-6-deoxy-D-allose; dTDP-4-oxo-2,6-dideoxy-L-mannose; dTDP-4-oxo-2,6-dideoxy-D-allose; dTDP-D-mycaminose; dTDP-3-amino-2,3,6-trideoxy-4-keto-D-glucose; dTDP-5-dimethyl-L-lyxose; dTDP-3-oxo-2,6-dideoxy-D-glucose; dTDP-2,6-dideoxy-D-kanosamine; dTDP-D-angolosamine; dTDP-4-oxo-2,3,6-trideoxy-D-glucose; dTDP-4-amino-2,3,4,6-tetradeoxy-D-glucose; dTDP-D-forosamine; dTDP-3-methyl-4-oxo-2,6-dideoxy-D-glucose; dTDP-3-amino-3,6-dideoxy-alpha-D-galactopyranose; dTDP-3-dimethylamino-3,6-dideoxy-alpha-D-galactopyranose; dTDP-3-dehydro-6-deoxy-alpha-D-galactopyranose; dTDP-3-acetamido-3,6-dideoxy-alpha-D-galactopyranose; dTDP-alpha-D-fucofuranose; dTDP-3-O-methyl-4-oxo-2,6-dideoxy-L-mannose; dTDP-3-N,N-dimethylamino-2,3,6-trideoxy-4-keto-D-glucose; dTDP-3-N,N-dimethylamino-4-oxo-2,3,6-trideoxy-L-allose; dTDP-4-hydroxyamino-4,6-dideoxy-alpha-D-glucose; dTDP-4-deoxy-4-thio-alpha-D-digitoxose; dTDP-3-O-methyl-beta-L-rhamnose; dTDP-4-oxo-alpha-D-xylose; dTDP-4-oxo-2-deoxy-alpha-D-pentos-2-ene; dTDP-4-oxo-2-deoxy-beta-L-xylose; dTDP-4-amino-2,4-dideoxy-beta-L-xylose; dTDP-4-methylamino-2,4-dideoxy-beta-L-xylose; dTDP-4-ethylamino-3-O-methyl-2,4-dideoxy-L-threo-pentopyranose; dTDP-3-methyl-4-oxo-alpha-D-ribopyranose; dTDP-madurosamine

Name of this pathway: Polyketide sugar unit biosynthesis - Haloarcula marismortui ATCC 33800
KEGG pathway hsin00523
Class: Metabolism > Metabolism of terpenoids and polyketides

Modules complete in this genome:
  dTDP-L-Rha biosynthesis, Glc-1P => dTDP-L-Rha (M00793)

Related pathways:
  Novobiocin biosynthesis; Amino sugar and nucleotide sugar metabolism; Streptomycin biosynthesis
